A KEGG organism pathway
Organism: Fulvivirga ulvae (Prokaryotes > Bacteria > Bacteroidota > Fulvivirga)
The steps and any description are KEGG's general ones. This genome's genes are matched to them by orthology.

Reactions
L-Tyrosine <=> 3-(4-Hydroxyphenyl)pyruvate. L-Tyrosine + 2-Oxoglutarate <=> 3-(4-Hydroxyphenyl)pyruvate + L-Glutamate (R00734, EC 2.6.1.1, 2.6.1.9). Catalysed by aspartate aminotransferase: LVD17_13110; histidinol-phosphate aminotransferase: hisC (LVD17_18850).
Prephenate => 3-(4-Hydroxyphenyl)pyruvate. Prephenate + NAD+ <=> 3-(4-Hydroxyphenyl)pyruvate + CO2 + NADH + H+ (R01728, EC 1.3.1.12). Catalysed by cyclohexadieny/prephenate dehydrogenase: LVD17_01580.

The pathway described above: Novobiocin biosynthesis - Fulvivirga ulvae
KEGG pathway fua00401
Class: Metabolism > Biosynthesis of other secondary metabolites
